Clusters of the STRING functional association network
Organism: Phaseolus vulgaris

5-3 exoribonuclease activity, and Domain present in proteins, which are involved in regulation of nuclear pre-mRNA: V7AFU3_PHAVU, V7BG04_PHAVU, V7BQ31_PHAVU, V7CEM4_PHAVU, V7CNM8_PHAVU, V7CUP1_PHAVU
Mixed, incl. Centromere complex assembly, and Regulation of NF-kappa B signaling: V7ATW8_PHAVU, V7BIR2_PHAVU, V7BN61_PHAVU, V7BU10_PHAVU, V7CJM9_PHAVU
tRNA methylation, and DUS-like, FMN-binding domain: T2DMD8_PHAVU, V7ADR8_PHAVU, V7AJH6_PHAVU, V7AKG9_PHAVU, V7AP21_PHAVU, V7ARF3_PHAVU, V7ARL5_PHAVU, V7AV54_PHAVU, V7AWF1_PHAVU, V7B911_PHAVU, V7BCN3_PHAVU, V7BQ46_PHAVU, V7BRC2_PHAVU, V7BT10_PHAVU, V7BWG4_PHAVU, V7BX68_PHAVU, V7BYJ5_PHAVU, V7BZQ1_PHAVU, V7C2W9_PHAVU, V7C3Y2_PHAVU, V7C5N5_PHAVU, V7C9J0_PHAVU, V7CDC1_PHAVU, V7CE06_PHAVU, V7CE25_PHAVU, V7CEM7_PHAVU, V7CLH0_PHAVU, V7CLP9_PHAVU, V7CRL3_PHAVU, V7CTT9_PHAVU, V7CWD8_PHAVU, V7CX56_PHAVU, V7CYH7_PHAVU
DNA2/NAM7 helicase-like, C-terminal, and Acyl chain remodeling of DAG and TAG: V7AF71_PHAVU, V7AVB8_PHAVU, V7AXN6_PHAVU, V7B556_PHAVU, V7B6V2_PHAVU, V7B822_PHAVU, V7BAT0_PHAVU, V7BD12_PHAVU, V7BLL2_PHAVU, V7BLX1_PHAVU, V7BMY1_PHAVU, V7CP54_PHAVU, V7CVV6_PHAVU, V7D046_PHAVU
Domain of unknown function DUF6469, and Root UVB sensitive family: V7AF71_PHAVU, V7AXN6_PHAVU, V7B6V2_PHAVU, V7B822_PHAVU, V7BLX1_PHAVU
5-3 DNA helicase activity, and Acyl chain remodeling of DAG and TAG: V7AVB8_PHAVU, V7BD12_PHAVU, V7BLL2_PHAVU, V7BMY1_PHAVU, V7CVV6_PHAVU, V7D046_PHAVU
tRNA methyltransferase activity, and tRNA-dihydrouridine synthase, conserved site: V7AJH6_PHAVU, V7AKG9_PHAVU, V7AP21_PHAVU, V7ARF3_PHAVU, V7AV54_PHAVU, V7AWF1_PHAVU, V7BCN3_PHAVU, V7BQ46_PHAVU, V7BRC2_PHAVU, V7BT10_PHAVU, V7BX68_PHAVU, V7BYJ5_PHAVU, V7BZQ1_PHAVU, V7C2W9_PHAVU, V7C9J0_PHAVU, V7CDC1_PHAVU, V7CE06_PHAVU, V7CE25_PHAVU, V7CEM7_PHAVU, V7CRL3_PHAVU, V7CTT9_PHAVU, V7CWD8_PHAVU, V7CYH7_PHAVU
Mixed, incl. Morc, S5 domain 2-like, and Regulation of iron ion transport: V7AI99_PHAVU, V7AKB7_PHAVU, V7APE4_PHAVU, V7AWN4_PHAVU, V7B0X6_PHAVU, V7B4W2_PHAVU, V7BYR0_PHAVU, V7CAY9_PHAVU, V7CFM5_PHAVU, V7CRU8_PHAVU
Mixed, incl. Regulation of iron ion transport, and IQ domain-containing protein IQM: V7APE4_PHAVU, V7AWN4_PHAVU, V7B0X6_PHAVU, V7BYR0_PHAVU, V7CAY9_PHAVU
tRNA methyltransferase activity, and tRNA-dihydrouridine synthase, conserved site: V7AKG9_PHAVU, V7AP21_PHAVU, V7ARF3_PHAVU, V7AV54_PHAVU, V7AWF1_PHAVU, V7BCN3_PHAVU, V7BQ46_PHAVU, V7BRC2_PHAVU, V7BT10_PHAVU, V7BX68_PHAVU, V7BZQ1_PHAVU, V7C2W9_PHAVU, V7CDC1_PHAVU, V7CE06_PHAVU, V7CEM7_PHAVU, V7CTT9_PHAVU, V7CWD8_PHAVU, V7CYH7_PHAVU
Morc, S5 domain 2-like, and DCD domain-containing protein NRP-like: V7AI99_PHAVU, V7AKB7_PHAVU, V7B4W2_PHAVU, V7CFM5_PHAVU, V7CRU8_PHAVU
Mixed, incl. FCP1 homology domain, and GATA transcription factor TIFY-like: V7AR83_PHAVU, V7AW19_PHAVU, V7AXD7_PHAVU, V7AYK9_PHAVU, V7B1L6_PHAVU, V7B3J8_PHAVU, V7B6A9_PHAVU, V7B6S7_PHAVU, V7BDJ1_PHAVU, V7BHB0_PHAVU, V7BIU0_PHAVU, V7BRR4_PHAVU, V7BTF6_PHAVU, V7BZI1_PHAVU, V7C163_PHAVU, V7C1T8_PHAVU, V7C8T6_PHAVU, V7CAC7_PHAVU, V7CFN9_PHAVU, V7CHU7_PHAVU, V7CI32_PHAVU, V7CYP0_PHAVU, V7CYU0_PHAVU
tRNA methyltransferase complex, and tRNA N2-guanine methylation: V7AKG9_PHAVU, V7AP21_PHAVU, V7ARF3_PHAVU, V7AV54_PHAVU, V7AWF1_PHAVU, V7BCN3_PHAVU, V7BQ46_PHAVU, V7BRC2_PHAVU, V7BX68_PHAVU, V7BZQ1_PHAVU, V7CE06_PHAVU, V7CTT9_PHAVU, V7CWD8_PHAVU
Mixed, incl. FCP1 homology domain, and GATA transcription factor TIFY-like: V7AW19_PHAVU, V7AYK9_PHAVU, V7B1L6_PHAVU, V7B3J8_PHAVU, V7B6S7_PHAVU, V7BDJ1_PHAVU, V7BHB0_PHAVU, V7BIU0_PHAVU, V7BRR4_PHAVU, V7BZI1_PHAVU, V7C163_PHAVU, V7C1T8_PHAVU, V7C8T6_PHAVU, V7CAC7_PHAVU, V7CFN9_PHAVU, V7CI32_PHAVU, V7CYP0_PHAVU, V7CYU0_PHAVU
Mostly uncharacterized, incl. AT4G37440-like, and TPX2: V7AW19_PHAVU, V7BDJ1_PHAVU, V7BHB0_PHAVU, V7BIU0_PHAVU, V7BRR4_PHAVU, V7BZI1_PHAVU, V7C163_PHAVU, V7C8T6_PHAVU, V7CAC7_PHAVU, V7CI32_PHAVU, V7CYP0_PHAVU
Mixed, incl. AT4G37440-like, and Zinc finger protein CONSTANS-like: V7AW19_PHAVU, V7BDJ1_PHAVU, V7BIU0_PHAVU, V7BRR4_PHAVU, V7CI32_PHAVU
GATA transcription factor TIFY-like, and FCP1 homology domain: V7AYK9_PHAVU, V7B1L6_PHAVU, V7B3J8_PHAVU, V7B6S7_PHAVU, V7C1T8_PHAVU
tRNA methyltransferase complex: V7AKG9_PHAVU, V7AP21_PHAVU, V7AV54_PHAVU, V7BQ46_PHAVU, V7BRC2_PHAVU, V7CTT9_PHAVU, V7CWD8_PHAVU
Mixed, incl. P-type calcium transporter activity, and Calcium/phospholipid-binding: V7AD24_PHAVU, V7AJR1_PHAVU, V7AK30_PHAVU, V7ALP7_PHAVU, V7ANJ2_PHAVU, V7AWS4_PHAVU, V7AWZ7_PHAVU, V7AX07_PHAVU, V7AX11_PHAVU, V7AX16_PHAVU, V7AYW8_PHAVU, V7AZ92_PHAVU, V7B503_PHAVU, V7B5V0_PHAVU, V7B8G2_PHAVU, V7BA18_PHAVU, V7BA68_PHAVU, V7BD88_PHAVU, V7BI45_PHAVU, V7BXQ4_PHAVU, V7C3E6_PHAVU, V7C401_PHAVU, V7C4I2_PHAVU, V7C5L5_PHAVU, V7C6Y3_PHAVU, V7C7F0_PHAVU, V7C894_PHAVU, V7C8H0_PHAVU, V7C9F0_PHAVU, V7CBZ4_PHAVU, V7CCU0_PHAVU, V7CD37_PHAVU, V7CEN2_PHAVU, V7CEW2_PHAVU, V7CFX0_PHAVU, V7CKH3_PHAVU, V7CQS1_PHAVU, V7CR18_PHAVU, V7CRX1_PHAVU, V7CRY2_PHAVU, V7CSY2_PHAVU, V7CT19_PHAVU, V7CWH7_PHAVU, V7CXT0_PHAVU, V7CYV3_PHAVU, V7D082_PHAVU, V7D0S5_PHAVU
P-type calcium transporter activity, and Calcium/phospholipid-binding: V7AD24_PHAVU, V7AJR1_PHAVU, V7AK30_PHAVU, V7ALP7_PHAVU, V7ANJ2_PHAVU, V7AWS4_PHAVU, V7AWZ7_PHAVU, V7AX07_PHAVU, V7AX11_PHAVU, V7AYW8_PHAVU, V7B503_PHAVU, V7B5V0_PHAVU, V7B8G2_PHAVU, V7BA18_PHAVU, V7BA68_PHAVU, V7BD88_PHAVU, V7BI45_PHAVU, V7BXQ4_PHAVU, V7C3E6_PHAVU, V7C4I2_PHAVU, V7C5L5_PHAVU, V7C9F0_PHAVU, V7CCU0_PHAVU, V7CD37_PHAVU, V7CEN2_PHAVU, V7CEW2_PHAVU, V7CFX0_PHAVU, V7CQS1_PHAVU, V7CR18_PHAVU, V7CRX1_PHAVU, V7CSY2_PHAVU, V7CT19_PHAVU, V7CWH7_PHAVU, V7CXT0_PHAVU, V7CYV3_PHAVU
P-type calcium transporter activity, and Calcium/phospholipid-binding: V7AD24_PHAVU, V7AJR1_PHAVU, V7AK30_PHAVU, V7ALP7_PHAVU, V7ANJ2_PHAVU, V7AWS4_PHAVU, V7AWZ7_PHAVU, V7AX07_PHAVU, V7AX11_PHAVU, V7AYW8_PHAVU, V7B5V0_PHAVU, V7B8G2_PHAVU, V7BA18_PHAVU, V7BA68_PHAVU, V7BD88_PHAVU, V7BI45_PHAVU, V7BXQ4_PHAVU, V7C3E6_PHAVU, V7C4I2_PHAVU, V7C5L5_PHAVU, V7CCU0_PHAVU, V7CEN2_PHAVU, V7CEW2_PHAVU, V7CQS1_PHAVU, V7CR18_PHAVU, V7CRX1_PHAVU, V7CSY2_PHAVU, V7CWH7_PHAVU, V7CXT0_PHAVU, V7CYV3_PHAVU
Cation transporting ATPase, C-terminus, and Calcium/phospholipid-binding: V7AD24_PHAVU, V7ALP7_PHAVU, V7ANJ2_PHAVU, V7AWS4_PHAVU, V7AWZ7_PHAVU, V7AX11_PHAVU, V7AYW8_PHAVU, V7B5V0_PHAVU, V7B8G2_PHAVU, V7BA18_PHAVU, V7BD88_PHAVU, V7C3E6_PHAVU, V7C4I2_PHAVU, V7C5L5_PHAVU, V7CCU0_PHAVU, V7CEN2_PHAVU, V7CEW2_PHAVU, V7CQS1_PHAVU, V7CRX1_PHAVU, V7CSY2_PHAVU, V7CWH7_PHAVU, V7CXT0_PHAVU, V7CYV3_PHAVU
Cation transporting ATPase, C-terminus, and HSP90, C-terminal domain: V7AD24_PHAVU, V7ALP7_PHAVU, V7ANJ2_PHAVU, V7AWS4_PHAVU, V7AWZ7_PHAVU, V7AX11_PHAVU, V7AYW8_PHAVU, V7B5V0_PHAVU, V7BA18_PHAVU, V7BD88_PHAVU, V7C3E6_PHAVU, V7C4I2_PHAVU, V7CCU0_PHAVU, V7CEN2_PHAVU, V7CEW2_PHAVU, V7CWH7_PHAVU, V7CXT0_PHAVU
Cation transporting ATPase, C-terminus, and HSP90, C-terminal domain: V7AWS4_PHAVU, V7AWZ7_PHAVU, V7AX11_PHAVU, V7BA18_PHAVU, V7BD88_PHAVU, V7C3E6_PHAVU, V7C4I2_PHAVU, V7CCU0_PHAVU, V7CEN2_PHAVU, V7CWH7_PHAVU, V7CXT0_PHAVU
HSP90, C-terminal domain, and ABC-type manganese transporter activity: V7AX11_PHAVU, V7BA18_PHAVU, V7C3E6_PHAVU, V7C4I2_PHAVU, V7CXT0_PHAVU
P-type calcium transporter activity: V7AX07_PHAVU, V7BA68_PHAVU, V7BI45_PHAVU, V7BXQ4_PHAVU, V7CR18_PHAVU
Mixed, incl. CG-1 DNA-binding domain, and Regulation of binding: V7AX16_PHAVU, V7AZ92_PHAVU, V7C401_PHAVU, V7C6Y3_PHAVU, V7C7F0_PHAVU, V7C894_PHAVU, V7C8H0_PHAVU, V7CKH3_PHAVU, V7CRY2_PHAVU, V7D082_PHAVU, V7D0S5_PHAVU
CG-1 DNA-binding domain, and ABA/WDS induced protein: V7AZ92_PHAVU, V7C401_PHAVU, V7C6Y3_PHAVU, V7C7F0_PHAVU, V7C8H0_PHAVU, V7CKH3_PHAVU
Mixed, incl. Calcium/proton exchanger CAX-like, and Calcium ion homeostasis: V7AEQ1_PHAVU, V7AK29_PHAVU, V7AKL2_PHAVU, V7ANN6_PHAVU, V7AQB1_PHAVU, V7AQX5_PHAVU, V7ASC9_PHAVU, V7ASV7_PHAVU, V7AWY9_PHAVU, V7AYH1_PHAVU, V7B2F1_PHAVU, V7B790_PHAVU, V7B9H1_PHAVU, V7BAF8_PHAVU, V7BIW8_PHAVU, V7BND0_PHAVU, V7BNR4_PHAVU, V7BNX9_PHAVU, V7BXV2_PHAVU, V7CB19_PHAVU, V7CIJ1_PHAVU, V7CIU4_PHAVU, V7CJB4_PHAVU, V7CK18_PHAVU, V7CQ50_PHAVU, V7CT15_PHAVU, V7CWZ0_PHAVU
Mixed, incl. Calcium/proton exchanger CAX-like, and Monooxygenase/2-heptyl-3-hydroxy-4(1H)-quinolone synthase: V7AEQ1_PHAVU, V7AK29_PHAVU, V7AKL2_PHAVU, V7AQB1_PHAVU, V7AQX5_PHAVU, V7ASV7_PHAVU, V7AYH1_PHAVU, V7B790_PHAVU, V7B9H1_PHAVU, V7BAF8_PHAVU, V7BND0_PHAVU, V7BNR4_PHAVU, V7BNX9_PHAVU, V7BXV2_PHAVU, V7CIJ1_PHAVU, V7CJB4_PHAVU, V7CT15_PHAVU
Mixed, incl. Calcium/proton exchanger CAX-like, and Mechanosensitive ion channel activity: V7AK29_PHAVU, V7AQX5_PHAVU, V7ASV7_PHAVU, V7AYH1_PHAVU, V7B790_PHAVU, V7B9H1_PHAVU, V7BAF8_PHAVU, V7BNR4_PHAVU, V7BNX9_PHAVU, V7BXV2_PHAVU, V7CIJ1_PHAVU, V7CJB4_PHAVU
Calcium/proton exchanger CAX-like, and Mechanosensitive ion channel activity: V7AQX5_PHAVU, V7ASV7_PHAVU, V7B9H1_PHAVU, V7BNX9_PHAVU, V7BXV2_PHAVU, V7CJB4_PHAVU
Mixed, incl. Monooxygenase/2-heptyl-3-hydroxy-4(1H)-quinolone synthase, and MADS SRF-like: V7AEQ1_PHAVU, V7AKL2_PHAVU, V7AQB1_PHAVU, V7BND0_PHAVU, V7CT15_PHAVU
Mixed, incl. Gdt1 family, and Stem cell differentiation: V7ASC9_PHAVU, V7AWY9_PHAVU, V7B2F1_PHAVU, V7CIU4_PHAVU, V7CK18_PHAVU, V7CWZ0_PHAVU
Mixed, incl. Glycosyl transferase, family 48, and Pectinacetylesterase: V7AGD9_PHAVU, V7AJX8_PHAVU, V7AME0_PHAVU, V7AMZ8_PHAVU, V7AVW9_PHAVU, V7AW29_PHAVU, V7AWD4_PHAVU, V7B0F1_PHAVU, V7B0M7_PHAVU, V7B410_PHAVU, V7B751_PHAVU, V7BCP1_PHAVU, V7BEU9_PHAVU, V7BGR5_PHAVU, V7BGU0_PHAVU, V7BK13_PHAVU, V7BK47_PHAVU, V7BMS1_PHAVU, V7BQH5_PHAVU, V7BSM8_PHAVU, V7BT03_PHAVU, V7BUE9_PHAVU, V7BV14_PHAVU, V7BV92_PHAVU, V7BWB6_PHAVU, V7BX07_PHAVU, V7BX52_PHAVU, V7CDL0_PHAVU, V7CG73_PHAVU, V7CGB8_PHAVU, V7CHE8_PHAVU, V7CIR4_PHAVU, V7CLI9_PHAVU, V7CR54_PHAVU, V7CRZ1_PHAVU, V7CUQ3_PHAVU, V7CVU0_PHAVU, V7CXD8_PHAVU, V7D229_PHAVU, V7D250_PHAVU
Glycosyl transferase, family 48, and Pectinacetylesterase: V7AGD9_PHAVU, V7AJX8_PHAVU, V7AME0_PHAVU, V7AMZ8_PHAVU, V7AVW9_PHAVU, V7AWD4_PHAVU, V7B0F1_PHAVU, V7B0M7_PHAVU, V7B410_PHAVU, V7B751_PHAVU, V7BCP1_PHAVU, V7BEU9_PHAVU, V7BGR5_PHAVU, V7BGU0_PHAVU, V7BK13_PHAVU, V7BK47_PHAVU, V7BMS1_PHAVU, V7BSM8_PHAVU, V7BT03_PHAVU, V7BV14_PHAVU, V7BV92_PHAVU, V7BWB6_PHAVU, V7BX07_PHAVU, V7BX52_PHAVU, V7CDL0_PHAVU, V7CGB8_PHAVU, V7CHE8_PHAVU, V7CIR4_PHAVU, V7CLI9_PHAVU, V7CR54_PHAVU, V7CRZ1_PHAVU, V7CUQ3_PHAVU, V7D229_PHAVU, V7D250_PHAVU
Glycosyl transferase, family 48, and Pectinacetylesterase: V7AGD9_PHAVU, V7AJX8_PHAVU, V7AMZ8_PHAVU, V7AVW9_PHAVU, V7AWD4_PHAVU, V7B0F1_PHAVU, V7B0M7_PHAVU, V7B410_PHAVU, V7BCP1_PHAVU, V7BGR5_PHAVU, V7BGU0_PHAVU, V7BK13_PHAVU, V7BK47_PHAVU, V7BMS1_PHAVU, V7BSM8_PHAVU, V7BT03_PHAVU, V7BV14_PHAVU, V7BV92_PHAVU, V7BWB6_PHAVU, V7BX07_PHAVU, V7BX52_PHAVU, V7CDL0_PHAVU, V7CGB8_PHAVU, V7CIR4_PHAVU, V7CR54_PHAVU, V7CUQ3_PHAVU, V7D229_PHAVU
Glycosyl transferase, family 48, and NADH:cytochrome b5 reductase-like: V7AGD9_PHAVU, V7AMZ8_PHAVU, V7AWD4_PHAVU, V7B0F1_PHAVU, V7B0M7_PHAVU, V7B410_PHAVU, V7BCP1_PHAVU, V7BGR5_PHAVU, V7BGU0_PHAVU, V7BK13_PHAVU, V7BK47_PHAVU, V7BMS1_PHAVU, V7BSM8_PHAVU, V7BT03_PHAVU, V7BV14_PHAVU, V7BV92_PHAVU, V7BWB6_PHAVU, V7BX07_PHAVU, V7CDL0_PHAVU, V7CUQ3_PHAVU, V7D229_PHAVU
Glycosyl transferase, family 48, and NADH:cytochrome b5 reductase-like: V7AGD9_PHAVU, V7AMZ8_PHAVU, V7AWD4_PHAVU, V7B0F1_PHAVU, V7B0M7_PHAVU, V7B410_PHAVU, V7BCP1_PHAVU, V7BMS1_PHAVU, V7BSM8_PHAVU, V7BT03_PHAVU, V7BV14_PHAVU, V7BV92_PHAVU, V7BWB6_PHAVU, V7BX07_PHAVU, V7CDL0_PHAVU, V7CUQ3_PHAVU
Glycosyl transferase, family 48, and NADH:cytochrome b5 reductase-like: V7AMZ8_PHAVU, V7AWD4_PHAVU, V7B0F1_PHAVU, V7B0M7_PHAVU, V7BCP1_PHAVU, V7BMS1_PHAVU, V7BT03_PHAVU, V7BWB6_PHAVU, V7CDL0_PHAVU, V7CUQ3_PHAVU
